Heparin biosynthesis in Eudyptes filholi

Class: Glycan metabolism. Proteins placed by automatic annotation (unreviewed entries).

Member: heparosan-N-sulfate-glucuronate 5-epimerase (EC 5.1.3.17). Genes: Glce (FQV13_0004735, A0A8K0B7M7)
  [heparosan-N-sulfate](n) = [heparan-N-sulfate](n) [RHEA:20197]
Member: [heparan sulfate]-glucosamine N-sulfotransferase (EC 2.8.2.8). Genes: NDST1 (FQV13_0002963, A0A8K0BCF2)
  alpha-D-glucosaminyl-[heparan sulfate](n) + 3'-phosphoadenylyl sulfate = N-sulfo-alpha-D-glucosaminyl-[heparan sulfate](n) + adenosine 3',5'-bisphosphate + 2 H(+) [RHEA:21980]
Other members. Genes: NDST4 (FQV13_0010867, A0A8K0BEV0), NDST2 (FQV13_0000605, A0A8K0FQE6)
